Pathway: Folate biosynthesis - Musca domestica (house fly)
KEGG pathway mde00790
Organism: Musca domestica (house fly) (Eukaryotes > Animals > Insects > Diptera)
The steps and any description are KEGG's general ones. This genome's genes are matched to them by orthology.
Class: Metabolism > Metabolism of cofactors and vitamins

## Tetrahydrobiopterin biosynthesis, GTP => BH4 (module M00842, complete in this genome)
Step 1: GTP => Formamidopyrimidine nucleoside triphosphate. GTP + H2O <=> Formamidopyrimidine nucleoside triphosphate (R00428, EC 3.5.4.16). Catalysed by GTP cyclohydrolase IA: Pu (101892510).
Step 2: Formamidopyrimidine nucleoside triphosphate => 2,5-Diaminopyrimidine nucleoside triphosphate. Formamidopyrimidine nucleoside triphosphate + H2O <=> 2,5-Diaminopyrimidine nucleoside triphosphate + Formate (R05046, EC 3.5.4.16). Catalysed by GTP cyclohydrolase IA: Pu.
Step 3: 2,5-Diaminopyrimidine nucleoside triphosphate <=> 2,5-Diamino-6-(5'-triphosphoryl-3',4'-trihydroxy-2'-oxopentyl)-amino-4-oxopyrimidine (R05048, EC 3.5.4.16). Catalysed by GTP cyclohydrolase IA: Pu.
Step 4: 2,5-Diamino-6-(5'-triphosphoryl-3',4'-trihydroxy-2'-oxopentyl)-amino-4-oxopyrimidine => 7,8-Dihydroneopterin 3'-triphosphate. 7,8-Dihydroneopterin 3'-triphosphate + H2O <=> 2,5-Diamino-6-(5'-triphosphoryl-3',4'-trihydroxy-2'-oxopentyl)-amino-4-oxopyrimidine (R04639, EC 3.5.4.16). Catalysed by GTP cyclohydrolase IA: Pu.
Step 5: 7,8-Dihydroneopterin 3'-triphosphate => 6-Pyruvoyltetrahydropterin. 7,8-Dihydroneopterin 3'-triphosphate <=> 6-Pyruvoyltetrahydropterin + Triphosphate (R04286, EC 4.2.3.12). Catalysed by 6-pyruvoyltetrahydropterin/6-carboxytetrahydropterin synthase: purple (101896166).
Step 6: 6-Pyruvoyltetrahydropterin => Tetrahydrobiopterin. Tetrahydrobiopterin + 2 NADP+ <=> 6-Pyruvoyltetrahydropterin + 2 NADPH + 2 H+ (R08208, EC 1.1.1.153). Catalysed by sepiapterin reductase: 101889810, 101896886, 101897057.

## Molybdenum cofactor biosynthesis, GTP => molybdenum cofactor (module M00880, complete in this genome)
Step 1: GTP => (8S)-3',8-Cyclo-7,8-dihydroguanosine 5'-triphosphate. GTP + S-Adenosyl-L-methionine + Reduced acceptor <=> (8S)-3',8-Cyclo-7,8-dihydroguanosine 5'-triphosphate + 5'-Deoxyadenosine + L-Methionine + Acceptor (R09394, EC 4.1.99.22). Catalysed by GTP 3',8-cyclase / cyclic pyranopterin monophosphate synthase: Mocs1 (101893039).
Step 2: (8S)-3',8-Cyclo-7,8-dihydroguanosine 5'-triphosphate => Precursor Z. (8S)-3',8-Cyclo-7,8-dihydroguanosine 5'-triphosphate + H2O <=> Precursor Z + Diphosphate (R11372, EC 4.6.1.17). Catalysed by GTP 3',8-cyclase / cyclic pyranopterin monophosphate synthase: Mocs1.
Step 3: Precursor Z => Molybdopterin. Precursor Z + 2 Thiocarboxy-[sulfur-carrier protein] <=> Molybdopterin + 2 Sulfur-carrier protein (R09395, EC 2.8.1.12). Catalysed by molybdopterin synthase catalytic subunit: 101891455, 101893976, 131800354.
Step 4: Molybdopterin => Adenylated molybdopterin. ATP + Molybdopterin <=> Diphosphate + Adenylated molybdopterin (R09726, EC 2.7.7.75). Catalysed by gephyrin: cin (101890800).
Step 5: Adenylated molybdopterin => Molybdoenzyme molybdenum cofactor. Adenylated molybdopterin + Molybdate <=> Molybdoenzyme molybdenum cofactor + AMP + H2O (R09735, EC 2.10.1.1). Catalysed by gephyrin: cin.

## Tetrahydrofolate biosynthesis, GTP => THF (module M00126, partly present)
Step 1: GTP => Formamidopyrimidine nucleoside triphosphate. Reaction R00428 (Pu), as in step 1 of module M00842.
Step 2: Formamidopyrimidine nucleoside triphosphate => 2,5-Diaminopyrimidine nucleoside triphosphate. Reaction R05046 (Pu), as in step 2 of module M00842.
Step 3: 2,5-Diaminopyrimidine nucleoside triphosphate => 2,5-Diamino-6-(5'-triphosphoryl-3',4'-trihydroxy-2'-oxopentyl)-amino-4-oxopyrimidine. Reaction R05048 (Pu), as in step 3 of module M00842.
Step 4: 2,5-Diamino-6-(5'-triphosphoryl-3',4'-trihydroxy-2'-oxopentyl)-amino-4-oxopyrimidine => 7,8-Dihydroneopterin 3'-triphosphate. Reaction R04639 (Pu), as in step 4 of module M00842.
Step 5: 7,8-Dihydroneopterin 3'-triphosphate => Dihydroneopterin phosphate. Reaction R04638. No gene is listed for this step.
Step 6: Dihydroneopterin phosphate => 7,8-Dihydroneopterin. Reaction R04621. No gene is listed for this step.
Alternative to steps 5-6: 7,8-Dihydroneopterin 3'-triphosphate => 7,8-Dihydroneopterin. 7,8-Dihydroneopterin 3'-triphosphate + 3 H2O <=> 7,8-Dihydroneopterin + 3 Orthophosphate (R04620, EC 3.1.3.1). Catalysed by alkaline phosphatase: 101888689, 101888868, Alp12 (101893596), 101894604, 101894764, 101894928, 101895808, 101895983, Alp13 (101896690), Alp11 (101896753), 101897004, 101897625, 101897801, 101897965, Alp5 (101898620), 101899450, 101899668, Alp4 (101900255), Alp6 (101900343), 131801195, 131801958, 131803125, 131803453, 131803456, 131803852, 131805885, 131806931.
Step 7: 7,8-Dihydroneopterin => 6-(Hydroxymethyl)-7,8-dihydropterin. Reaction R03504. No gene is listed for this step.
Step 8: 6-(Hydroxymethyl)-7,8-dihydropterin => 6-Hydroxymethyl-7,8-dihydropterin diphosphate. Reaction R03503. No gene is listed for this step.
Step 9: From the product of step 7: 6-(Hydroxymethyl)-7,8-dihydropterin => Dihydropteroate. Reaction R03066. No gene is listed for this step.
Step 10: From the product of step 8: 6-Hydroxymethyl-7,8-dihydropterin diphosphate => Dihydropteroate. Reaction R03067. No gene is listed for this step.
Step 11: Dihydropteroate => Dihydrofolate. ATP + Dihydropteroate + L-Glutamate <=> ADP + Orthophosphate + Dihydrofolate (R02237, EC 6.3.2.17). Catalysed by folylpolyglutamate synthase: Fpgs1 (101895287).
Step 12: Dihydrofolate <=> Tetrahydrofolate. Tetrahydrofolate + NAD+ <=> Dihydrofolate + NADH + H+ (R00936, EC 1.5.1.3). Catalysed by dihydrofolate reductase: 101899582, 131805425. Alternatively: Tetrahydrofolate + NADP+ <=> Dihydrofolate + NADPH + H+ (R00939, EC 1.5.1.3). Catalysed by dihydrofolate reductase: 101899582, 131805425.

## Further reactions
7,8-Dihydroneopterin 3'-triphosphate => 6-Carboxy-5,6,7,8-tetrahydropterin. 7,8-Dihydroneopterin 3'-triphosphate + H2O <=> 6-Carboxy-5,6,7,8-tetrahydropterin + Acetaldehyde + Triphosphate (R09959, EC 4.1.2.50). Catalysed by 6-pyruvoyltetrahydropterin/6-carboxytetrahydropterin synthase: purple.
Dihydrofolate <=> Folate. Dihydrofolate + NAD+ <=> Folate + NADH + H+ (R02235, EC 1.5.1.3). Catalysed by dihydrofolate reductase: 101899582, 131805425.
Folate => Tetrahydrofolate. Tetrahydrofolate + 2 NAD+ <=> Folate + 2 NADH + 2 H+ (R00937, EC 1.5.1.3). Catalysed by dihydrofolate reductase: 101899582, 131805425.
Tetrahydrofolate <=> THF-L-glutamate. ATP + Tetrahydrofolate + L-Glutamate <=> ADP + Orthophosphate + THF-L-glutamate (R00942, EC 6.3.2.17). Catalysed by folylpolyglutamate synthase: Fpgs1.
Folate => Tetrahydrofolate. Tetrahydrofolate + 2 NADP+ <=> Folate + 2 NADPH + 2 H+ (R00940, EC 1.5.1.3). Catalysed by dihydrofolate reductase: 101899582, 131805425.
Dihydrofolate <=> Folate. Dihydrofolate + NADP+ <=> Folate + NADPH + H+ (R02236, EC 1.5.1.3). Catalysed by dihydrofolate reductase: 101899582, 131805425.
6-Pyruvoyltetrahydropterin => 6-Lactoyl-5,6,7,8-tetrahydropterin. 6-Lactoyl-5,6,7,8-tetrahydropterin + NADP+ <=> 6-Pyruvoyltetrahydropterin + NADPH + H+ (R04285, EC 1.1.1.21). Catalysed by aldehyde reductase: 101894281, 101900347, 101901824, 131803913.
6-Lactoyl-5,6,7,8-tetrahydropterin => Tetrahydrobiopterin. Tetrahydrobiopterin + NADP+ <=> 6-Lactoyl-5,6,7,8-tetrahydropterin + NADPH + H+ (R01813, EC 1.1.1.153). Catalysed by sepiapterin reductase: 101889810, 101896886, 101897057.
Tetrahydrobiopterin => 4a-Hydroxytetrahydrobiopterin. L-Phenylalanine + Tetrahydrobiopterin + Oxygen <=> L-Tyrosine + 4a-Hydroxytetrahydrobiopterin (R07211, EC 1.14.16.1). Catalysed by phenylalanine-4-hydroxylase: 101888256.
4a-Hydroxytetrahydrobiopterin => Dihydrobiopterin. 4a-Hydroxytetrahydrobiopterin <=> Dihydrobiopterin + H2O (R04734, EC 4.2.1.96). Catalysed by 4a-hydroxytetrahydrobiopterin dehydratase: Pcd (101899463).
Dihydrobiopterin <=> Tetrahydrobiopterin. Dihydrobiopterin + NADH + H+ <=> Tetrahydrobiopterin + NAD+ (R01793, EC 1.5.1.34). Catalysed by dihydropteridine reductase: Dhpr (101888037).
Tetrahydrobiopterin => 4a-Hydroxytetrahydrobiopterin. L-Tyrosine + Tetrahydrobiopterin + Oxygen <=> 3,4-Dihydroxy-L-phenylalanine + 4a-Hydroxytetrahydrobiopterin (R07212, EC 1.14.16.2). Catalysed by tyrosine 3-monooxygenase: ple (101896218).
Tetrahydrobiopterin => 4a-Hydroxytetrahydrobiopterin. L-Tryptophan + Tetrahydrobiopterin + Oxygen <=> 5-Hydroxy-L-tryptophan + 4a-Hydroxytetrahydrobiopterin (R07213, EC 1.14.16.4). Catalysed by tryptophan 5-monooxygenase: Trhn (101893101).
Dihydrobiopterin <=> Tetrahydrobiopterin. Dihydrobiopterin + NADPH + H+ <=> Tetrahydrobiopterin + NADP+ (R01794, EC 1.5.1.34). Catalysed by dihydropteridine reductase: Dhpr.
7,8-Dihydrobiopterin => Tetrahydrobiopterin. Tetrahydrobiopterin + NADP+ <=> 7,8-Dihydrobiopterin + NADPH + H+ (R11765, EC 1.5.1.3). Catalysed by dihydrofolate reductase: 101899582, 131805425.
Sepiapterin => 7,8-Dihydrobiopterin. 7,8-Dihydrobiopterin + NADP+ <=> Sepiapterin + NADPH + H+ (R02975, EC 1.1.1.153). Catalysed by sepiapterin reductase: 101889810, 101896886, 101897057.
6-Pyruvoyltetrahydropterin => 6-(1'-Hydroxy-2'-oxopropyl)-tetrahydropterin. 6-(1'-Hydroxy-2'-oxopropyl)-tetrahydropterin + NADP+ <=> 6-Pyruvoyltetrahydropterin + NADPH + H+ (R11763, EC 1.1.1.153). Catalysed by sepiapterin reductase: 101889810, 101896886, 101897057.
6-(1'-Hydroxy-2'-oxopropyl)-tetrahydropterin => Tetrahydrobiopterin. Tetrahydrobiopterin + NADP+ <=> 6-(1'-Hydroxy-2'-oxopropyl)-tetrahydropterin + NADPH + H+ (R11764, EC 1.1.1.21). Catalysed by aldehyde reductase: 101894281, 101900347, 101901824, 131803913.
Molybdoenzyme molybdenum cofactor => Thio-molybdenum cofactor. Molybdoenzyme molybdenum cofactor + L-Cysteine + Reduced acceptor + H+ <=> Thio-molybdenum cofactor + L-Alanine + H2O + Acceptor (R11583, EC 2.8.1.9). Catalysed by molybdenum cofactor sulfurtransferase: mal (101890540).
THF-polyglutamate <=> THF-polyglutamate. ATP + THF-polyglutamate(n) + L-Glutamate <=> ADP + Orthophosphate + THF-polyglutamate(n+1) (R04241, EC 6.3.2.17). Catalysed by folylpolyglutamate synthase: Fpgs1.
THF-polyglutamate => Tetrahydrofolate. THF-polyglutamate + (n-1) H2O <=> Tetrahydrofolate + (n-1) L-Glutamate (R04242, EC 3.4.19.9). Catalysed by gamma-glutamyl hydrolase: l(3)72Dp (101892443), l(3)72Dr (101892617).

## Modules complete in this genome
Tetrahydrobiopterin biosynthesis, GTP => BH4 (M00842)
Molybdenum cofactor biosynthesis, GTP => molybdenum cofactor (M00880)
